DNA replication in Aspergillus clavatus NRRL 1

Class: Genetic information processing. Proteins placed by automatic annotation (unreviewed entries).

Member: ribonucleoside-diphosphate reductase (EC 1.17.4.1). Genes: ACLA_045930 (A1CGX3)
  a 2'-deoxyribonucleoside 5'-diphosphate + [thioredoxin]-disulfide + H2O = a ribonucleoside 5'-diphosphate + [thioredoxin]-dithiol [RHEA:23252]
